D-alanine biosynthesis in Acinetobacter suaedae

Class: Amino-acid biosynthesis. Proteins placed by automatic annotation (unreviewed entries).

Sub-pathway: D-alanine from L-alanine
Step 1 of 1: alanine racemase (EC 5.1.1.1). Genes: alr (F2A31_09660, A0A5P1UVX4), alr (F2A31_15110, A0A5P1UXS0)
  L-alanine = D-alanine [RHEA:20249]
